Glycolysis / Gluconeogenesis in Kitasatospora azatica KCTC 9699
Subsystem of EMBL GEMs Kitasatospora azatica KCTC 9699, a genome-scale metabolic model of Kitasatospora azatica KCTC 9699. It holds 20 reactions and 33 genes.
The model file names no subsystems; reactions are grouped by the subsystem or pathway that their identifiers have in BiGG, VMH, KEGG or MetaCyc, so a group may be only a fragment of its pathway.

- Ethanol + NADP+ <=> Acetaldehyde + H+ + NADPH in the cytosol. Alcohol dehydrogenase (ethanol, NADP) (EC 1.1.1.1, 1.1.1.184, 1.1.1.2), encoded by WP_035839207.1 or WP_051971058.1.
- D-Glycerate 2-phosphate <=> H2O + Phosphoenolpyruvate in the cytosol. Enolase (EC 4.2.1.11), encoded by WP_035846800.1.
- ADP + H+ + Phosphoenolpyruvate => ATP + Pyruvate in the cytosol. Pyruvate kinase (EC 2.7.1.40), encoded by WP_035849435.1 or WP_035850351.1.
- CoA + NAD+ + Pyruvate => Acetyl-CoA + CO2 + NADH in the cytosol. Pyruvate dehydrogenase (EC 2.3.1.12), encoded by (WP_035844578.1 and WP_035849468.1 and WP_035850084.1) or (WP_035849468.1 and WP_035850084.1 and WP_051970756.1).
- D-Fructose 1,6-bisphosphate <=> Dihydroxyacetone phosphate + Glyceraldehyde 3-phosphate in the cytosol. Fructose-bisphosphate aldolase (EC 4.1.2.13), encoded by WP_035846416.1 or WP_035847295.1.
- Dihydroxyacetone phosphate <=> Glyceraldehyde 3-phosphate in the cytosol. Triose-phosphate isomerase (EC 5.3.1.1), encoded by WP_035841984.1 or WP_035841992.1.
- Glyceraldehyde 3-phosphate + NAD+ + Phosphate <=> 3-Phospho-D-glyceroyl phosphate + H+ + NADH in the cytosol. Glyceraldehyde-3-phosphate dehydrogenase (EC 1.2.1.59), encoded by WP_035841495.1 or WP_035841995.1.
- 3-Phospho-D-glycerate + ATP <=> 3-Phospho-D-glyceroyl phosphate + ADP in the cytosol. Phosphoglycerate kinase (EC 2.7.2.3), encoded by WP_035841992.1.
- D-Fructose 1,6-bisphosphate + H2O => D-Fructose 6-phosphate + Phosphate in the cytosol. Fructose-bisphosphatase (EC 3.1.3.11), encoded by WP_035846940.1 or WP_083976070.1.
- Beta D glucose 6 phosphate <=> D-Fructose 6-phosphate in the cytosol. Glucose 6 phosphate isomerase (EC 5.3.1.9), no gene assigned.
- D-Glucose 6-phosphate <=> D-Fructose 6-phosphate in the cytosol. Glucose-6-phosphate isomerase (EC 5.3.1.9), encoded by WP_035849012.1.
- NAD+ + Dihydrolipolprotein => H+ + NADH + Lipoylprotein in the cytosol. Glycine-cleavage complex (EC 1.8.1.4), encoded by WP_035848421.1 and WP_035850646.1.
- ATP + D-Glucose => ADP + D-Glucose 6-phosphate + H+ in the cytosol. Hexokinase (D-glucose:ATP) (EC 2.7.1.2), encoded by WP_035845362.1 or WP_035850160.1 or WP_051969616.1.
- GTP + Oxaloacetate => CO2 + GDP + Phosphoenolpyruvate in the cytosol. PEPCK re (EC 4.1.1.32), encoded by WP_035846884.1.
- D-Glycerate 2-phosphate <=> 3-Phospho-D-glycerate in the cytosol. Phosphoglycerate mutase (EC 5.4.2.12), encoded by WP_035841314.1 or WP_035847713.1 or WP_035849244.1 or WP_051969532.1.
- Glycogen => Branching glycogen in the cytosol. 1,4-alpha-glucan branching enzyme (glycogen -> bglycogen) (EC 2.4.1.18), encoded by WP_083976977.1.
- Branching glycogen => Glycogen in the cytosol. Glycogen debranching enzyme (bglycogen -> glycogen) (EC 2.4.1.18), encoded by WP_035850398.1 or WP_051969882.1.
- Glycogen + Phosphate => D-Glucose 1-phosphate in the cytosol. Glycogen phosphorylase, encoded by WP_035845896.1 or WP_083976977.1.
- ATP + D-Glucose 1-phosphate + H+ => ADPglucose + Diphosphate in the cytosol. Glucose-1-phosphate adenylyltransferase (EC 2.7.7.27), no gene assigned.
- ADPglucose => ADP + Glycogen + H+ in the cytosol. Glycogen synthase (ADPGlc) (EC 2.4.1.21), encoded by WP_051970139.1.